Thalassolituus oleivorans R6-15

Carbohydrate-active enzymes of this genome, by CAZy family (locus or protein name [GenBank protein]).
Taxonomy ID: 1208320
Lineage: cellular organisms; Bacteria; Pseudomonadati; Pseudomonadota; Gammaproteobacteria; Oceanospirillales; Oceanospirillaceae; Thalassolituus; Thalassolituus oleivorans
Glycoside Hydrolases (GH) in 16 proteins; GlycosylTransferases (GT) in 26 proteins; Carbohydrate Esterases (CE) in 2 proteins; Carbohydrate-Binding Modules (CBM) in 4 proteins

GH3 (1): R615_07235 [AHK15632.1]
GH13 (2): R615_13590 [AHK16561.1]; R615_07100 [AHK15613.1]
GH19 (1): R615_07305 [AHK15644.1]
GH23 (5): R615_10340 [AHK16097.1]; R615_03530 [AHK17330.1]; R615_12345 [AHK16374.1]; R615_10380 (fragment) [AHK17624.1]; R615_04405 [AHK15222.1]
GH23+CBM50+CBM50+CBM50 (1): R615_08390 [AHK15786.1]
GH73 (1): R615_04790 [AHK15277.1]
GH103 (1): R615_03110 [AHK15023.1]
GH114 (1): R615_13635 [AHK16568.1]
GHnc (3): R615_12135 [AHK16353.1]; R615_09290 [AHK15930.1]; R615_03105 [AHK15022.1]
GT2 (3): R615_06620 [AHK15549.1]; R615_06325 [AHK15511.1]; R615_10070 [AHK16054.1]
GT4 (4): R615_03090 [AHK15020.1]; R615_03010 [AHK15014.1]; R615_06320 [AHK15510.1]; R615_06630 [AHK17462.1]
GT9 (1): R615_10060 [AHK16052.1]
GT19 (1): R615_05525 [AHK15384.1]
GT20 (1): R615_13570 [AHK16558.1]
GT26 (1): R615_04860 [AHK15284.1]
GT28 (1): R615_13400 [AHK16534.1]
GT30 (1): R615_00160 [AHK14607.1]
GT35 (1): R615_08880 [AHK15866.1]
GT51 (3): R615_01415 [AHK14801.1]; R615_16300 [AHK16965.1]; R615_15270 [AHK16805.1]
GT81 (1): R615_07115 [AHK15615.1]
GT104 (1): R615_12580 [AHK16417.1]
GT119 (2): R615_03115 [AHK15024.1]; R615_13405 [AHK16535.1]
GT121 (1): R615_01310 [AHK17193.1]
GT133 (1): R615_06310 [AHK17447.1]
GTnc (3): R615_01315 [AHK17194.1]; R615_13750 [AHK16585.1]; R615_04850 [AHK17390.1]
CE4 (1): R615_15435 [AHK16829.1]
CE11 (1): R615_13370 (LpxC) [AHK16529.1]
CBM50 (3): R615_02320 [AHK14918.1]; R615_00600 [AHK14664.1]; R615_02480 [AHK14941.1]